Organism: Lupinus albus
Source: MapMan bin assignment (PLAZA 5.0)

Genes assigned to this bin (25):
Lalb_Chr17g0346301, Lalb_Chr02g0152101, Lalb_Chr02g0151761, Lalb_Chr15g0084661, Lalb_Chr04g0254011, Lalb_Chr19g0140251, Lalb_Chr01g0003531, Lalb_Chr01g0018721, Lalb_Chr18g0044821, Lalb_Chr17g0336511, Lalb_Chr03g0026501, Lalb_Chr20g0112631, Lalb_Chr10g0101041, Lalb_Chr17g0341881, Lalb_Chr06g0170221, Lalb_Chr07g0177191, Lalb_Chr13g0304221, Lalb_Chr19g0137921, Lalb_Chr05g0212131, Lalb_Chr10g0104651, Lalb_Chr13g0304071, Lalb_Chr04g0251121, Lalb_Chr10g0099751, Lalb_Chr18g0053201, Lalb_Chr25g0289021

MapMan bin: Phytohormone action > signalling peptides > NCRP (non-cysteine-rich-peptide) category > DVL/ROT-peptide activity > DVL/RTFL-precursor polypeptide
Identifier: 11.10.1.6.1
Parent bin: Phytohormone action > signalling peptides > NCRP (non-cysteine-rich-peptide) category > DVL/ROT-peptide activity
